5-phospho-alpha-D-ribose 1-diphosphate biosynthesis in Clostridium vincentii

Class: Metabolic intermediate biosynthesis. Proteins placed by automatic annotation (unreviewed entries).

Sub-pathway: 5-phospho-alpha-D-ribose 1-diphosphate from D-ribose 5-phosphate (route I)
Step 1 of 1: ribose-phosphate diphosphokinase (EC 2.7.6.1). Genes: prs (CLVI_11190, A0A2T0BHE8)
  D-ribose 5-phosphate + ATP = 5-phospho-alpha-D-ribose 1-diphosphate + AMP + H(+) [RHEA:15609]

Not placed at a step:
Member: phosphopentomutase (EC 5.4.2.7). Genes: deoB (CLVI_29430, A0A2T0BAK9)
  alpha-D-ribose 1-phosphate = D-ribose 5-phosphate [RHEA:18793]
  2-deoxy-alpha-D-ribose 1-phosphate = 2-deoxy-D-ribose 5-phosphate [RHEA:27658]
